Betaine biosynthesis via choline pathway in Nocardioides turkmenicus

Class: Amine and polyamine biosynthesis. Proteins placed by automatic annotation (unreviewed entries).

Sub-pathway: betaine aldehyde from choline (cytochrome c reductase route)
Step 1 of 1: choline dehydrogenase (EC 1.1.99.1). Genes: betA (G5C66_00395, A0A6M1R0D7)
  choline + A = betaine aldehyde + AH2 [RHEA:17433]
